Organism: Homo sapiens
Evidence: text mining, prediction, high-throughput screens or automatic expansion of pathway diagrams; not curated as such by hand

Text-mined or predicted regulation:
- Transcription factors without a cited paper, each regulates transcription of [this gene product]: E2F4, EGR1, ETS1, HNF4A, TFAP2C [PAZAR, DoRothEA confidence D]; MYC [RegNetwork, TRED, DoRothEA confidence D]; STAT1 [ARACNe-GTEx, PAZAR, DoRothEA confidence D]; ZNF766 [ReMap, DoRothEA confidence D]

Target: ARL1
Identifier: P40616
Protein name: ADP-ribosylation factor-like protein 1